Organism: Marchantia polymorpha
Source: MapMan bin assignment (MapMan store resource 538)

Genes assigned to this bin (2):
- mapoly0013s0141
- mapoly0016s0078

MapMan bin: Protein homeostasis > protein quality control > ER Quality Control (ERQC) machinery > BiP chaperone system > ERdj3B-BiP-SDF2 chaperone complex > chaperone component BiP
Identifier: 19.1.1.2.1.1
Parent bin: Protein homeostasis > protein quality control > ER Quality Control (ERQC) machinery > BiP chaperone system > ERdj3B-BiP-SDF2 chaperone complex
